Organism: Homo sapiens
Evidence: text mining, prediction, high-throughput screens or automatic expansion of pathway diagrams; not curated as such by hand

Text-mined or predicted regulation:
1. E2F2 (Transcription factor E2F2) induces transcription of [this gene product] [GEREDB; PMID 12612083]
2. KAT7 (Histone acetyltransferase KAT7) induces transcription of [this gene product] [ExTRI; PMID 15507644]
3. SP1 (Transcription factor Sp1) induces transcription of [this gene product] [ENCODE-proximal, ExTRI; PMID 21879882]
4. Transcription factors without a cited paper, each regulates transcription of [this gene product]: CEBPA, CTCF, E2F4, ETS1, FOS, FOXA1, GATA3, HNF4A, STAT1, TFAP2C [PAZAR, DoRothEA confidence D]; GLYR1, IRF3, SNAPC4, TGIF2 [ReMap, DoRothEA confidence D]; PBX3 [ENCODE-proximal]; STAT2 [ARACNe-GTEx, ReMap, DoRothEA confidence C]

Target: ORC2
Identifier: Q13416
Protein name: Origin recognition complex subunit 2